Protein modification > cysteine disulfide formation > chloroplast > protein disulfide isomerase (LQY1)
Glycine max, MapMan bin assignment (PLAZA 5.0)

Identifier: 18.12.2.2
Parent bin: Protein modification > cysteine disulfide formation > chloroplast

Genes assigned to this bin (2):
- LOC100305711 (putative disulfide-isomerase LQY1)
- LOC100815666 (protein disulfide-isomerase LQY1, chloroplastic)
